Organism: Neobacillus mesonae. Proteins placed by automatic annotation (unreviewed entries).

Other members. Genes: CHR53_21465 (A0A3Q9QUN8)

Pathway: acetoin degradation (ketone degradation) in Neobacillus mesonae.
